Clusters of the STRING functional association network
Organism: Pneumocystis jirovecii RU7
Each line gives the genes, then the name.

T551_03594, T551_03493, T551_03007, T551_02797, T551_02909, T551_02672, T551_02386, T551_02070, T551_01492, T551_01407, T551_00499, T551_00172 -> RHOF GTPase cycle, and RAC1 GTPase cycle
T551_02817, T551_02059, T551_01956, T551_01949, T551_01827 -> De novo post-translational protein folding, and Protein import into mitochondrial intermembrane space
T551_03348, T551_02256, T551_01469, T551_01633, T551_01643, T551_01286, T551_01039, T551_05054, T551_00774, T551_00431, T551_00211 -> Mixed, incl. Protein stabilization, and Cyclosporin A binding
T551_01469, T551_01633, T551_01286, T551_01039, T551_00774 -> Hsp90 protein binding, and FMN-binding split barrel
T551_03493, T551_03007, T551_02797, T551_02672, T551_02386, T551_01407, T551_00499 -> RHOF GTPase cycle, and RAC3 GTPase cycle
T551_03538, T551_03476, T551_03482, T551_03365, T551_03380, T551_03123, T551_03217, T551_02627, T551_02462, T551_02353, T551_01986, T551_01697, T551_00471, T551_00016, T551_00072, T551_00091, T551_00296 -> Mixed, incl. Thioredoxin domain, and N-glycan processing
T551_03476, T551_03482, T551_03365, T551_03380, T551_02627, T551_02462, T551_02353, T551_01697, T551_00471, T551_00016, T551_00072, T551_00296 -> Mixed, incl. Protein disulfide isomerase activity, and N-glycan processing
T551_03476, T551_03482, T551_03365, T551_00016, T551_00072 -> Protein disulfide isomerase activity
T551_03538, T551_03123, T551_03217, T551_01986, T551_00091 -> Hydrogen peroxide metabolic process
T551_03305, T551_03138, T551_03249, T551_03053, T551_02918, T551_02158, T551_02040, T551_01435, T551_01493, T551_01313, T551_01419, T551_00930, T551_00925, T551_01168, T551_00710 -> Chaperonin-mediated protein folding
T551_03305, T551_03138, T551_03249, T551_03053, T551_01493, T551_01313, T551_00930, T551_00710 -> Chaperone complex
T551_02918, T551_02158, T551_01435, T551_00925, T551_01168 -> Prefoldin complex
T551_03651, T551_03433, T551_03265, T551_03290, T551_03337, T551_03181, T551_02979, T551_03054, T551_03068, T551_02839, T551_02474, T551_02483, T551_02541, T551_02073, T551_02100, T551_02091, T551_02215, T551_02214, T551_01910, T551_01946, T551_02008, T551_01713, T551_01742, T551_01820, T551_01813, T551_01833, T551_01491, T551_01609, T551_01610, T551_01628, T551_01280, T551_01356, T551_01372, T551_01393, T551_01395, T551_00947, T551_00929, T551_00977, T551_01043, T551_01088, T551_01178, T551_00731, T551_00698, T551_00905, T551_00343, T551_00357, T551_00331, T551_00432, T551_00473, T551_00509, T551_00513, T551_00526, T551_00271 -> Mixed, incl. Histone methylation, and Ino80 complex
T551_03651, T551_03290, T551_03337, T551_02979, T551_03054, T551_03068, T551_02839, T551_02474, T551_02483, T551_02541, T551_02073, T551_02091, T551_02215, T551_02214, T551_01946, T551_02008, T551_01713, T551_01742, T551_01820, T551_01813, T551_01833, T551_01609, T551_01610, T551_01628, T551_01280, T551_01372, T551_01395, T551_00947, T551_00929, T551_00977, T551_01043, T551_01088, T551_00698, T551_00343, T551_00357, T551_00331, T551_00473, T551_00513, T551_00526, T551_00271 -> Mixed, incl. Histone methylation, and Histone H2A/H2B/H3
T551_03651, T551_03290, T551_03337, T551_02979, T551_02839, T551_02474, T551_02483, T551_02215, T551_02214, T551_01946, T551_02008, T551_01713, T551_01742, T551_01820, T551_01813, T551_01609, T551_01610, T551_01280, T551_01395, T551_00929, T551_00977, T551_01043, T551_01088, T551_00698, T551_00357, T551_00331, T551_00473, T551_00513, T551_00526, T551_00271 -> Mixed, incl. Histone methylation, and Histone H2A/H2B/H3
T551_03651, T551_03290, T551_02215, T551_02214, T551_01946, T551_02008, T551_01742, T551_01820, T551_01813, T551_01609, T551_01610, T551_00929, T551_00977, T551_01043, T551_01088, T551_00698, T551_00357, T551_00331, T551_00473 -> Mixed, incl. PKMTs methylate histone lysines, and Nucleosome core
T551_03651, T551_03290, T551_02215, T551_01946, T551_01820, T551_00977, T551_01043, T551_00357, T551_00331, T551_00473 -> PKMTs methylate histone lysines, and Heterochromatin boundary formation
T551_03651, T551_02215, T551_01946, T551_01820, T551_00473 -> ESC/E(Z) complex, and JmjN domain
T551_03290, T551_00977, T551_01043, T551_00357, T551_00331 -> SET domain
T551_02008, T551_01742, T551_01813, T551_01609, T551_01610, T551_00929 -> Nucleosome core, and Ubiquitin domain
T551_03337, T551_02979, T551_02839, T551_02474, T551_02483, T551_01713, T551_01280, T551_01395, T551_00513, T551_00526, T551_00271 -> Set1C/COMPASS complex, and Transcription repressor complex
T551_02839, T551_01713, T551_01280, T551_01395, T551_00513, T551_00271 -> Set1C/COMPASS complex
T551_03068, T551_02541, T551_02091, T551_01833, T551_01628, T551_00947, T551_00343 -> Mixed, incl. ISWI-type complex, and Nucleosome core
T551_03433, T551_03265, T551_03181, T551_02100, T551_01910, T551_01491, T551_01393, T551_01178, T551_00905, T551_00509 -> Ino80 complex, and Keratinization
T551_03433, T551_03265, T551_03181, T551_01910, T551_01491 -> Ino80 complex
T551_03299, T551_03361, T551_03182, T551_03240, T551_02760, T551_02548, T551_02027, T551_01539, T551_01298, T551_01072, T551_00446, T551_00099 -> Sin3-type complex
T551_03182, T551_03240, T551_02760, T551_02027, T551_01539, T551_01072, T551_00446 -> Rpd3L complex
T551_03614, T551_03524, T551_03462, T551_02842, T551_02868, T551_02644, T551_02700, T551_02538, T551_01690, T551_01817, T551_01475, T551_01601, T551_01276, T551_01010, T551_00610, T551_00653, T551_00878, T551_00495, T551_00491, T551_00559, T551_00089, T551_00289 -> Swr1 complex, and Regulation of TP53 Activity through Acetylation
T551_03614, T551_03462, T551_02644, T551_02700, T551_02538, T551_01690, T551_01817, T551_01475, T551_01276, T551_01010, T551_00653, T551_00878, T551_00495, T551_00491, T551_00089, T551_00289 -> Swr1 complex, and Histone H2A acetylation
T551_03614, T551_01690, T551_01817, T551_01276, T551_00878 -> RuvB-like, and Swr1 complex
T551_03462, T551_02644, T551_01475, T551_00653, T551_00491, T551_00289 -> Histone H2A acetylation, and YEATS family
T551_02138, T551_02240, T551_01540, T551_01638, T551_01658, T551_01287, T551_00962, T551_00973, T551_00632, T551_00524 -> Contractile ring contraction, and F-BAR domain
T551_03524, T551_02842, T551_02868, T551_01601, T551_00610, T551_00559 -> Mixed, incl. Extended PHD (ePHD) domain, and Piccolo NuA4 histone acetyltransferase complex
T551_03331, T551_03199, T551_03225, T551_03233, T551_03064, T551_02643, T551_02543, T551_02143, T551_02216, T551_02022, T551_01669, T551_01675, T551_01518, T551_01550, T551_01294, T551_00936, T551_00766, T551_00035 -> RSC-type complex, and SWI/SNF complex
T551_03331, T551_03199, T551_03225, T551_03064, T551_02643, T551_02543, T551_02143, T551_02216, T551_01669, T551_01550, T551_01294, T551_00936 -> RSC-type complex, and Actin, conserved site
T551_03199, T551_03225, T551_02643, T551_02543, T551_01669, T551_01550 -> RMTs methylate histone arginines
T551_01540, T551_01638, T551_01287, T551_00973, T551_00524 -> Actin lateral binding, and Myosin II complex
T551_03331, T551_03064, T551_02143, T551_02216, T551_01294, T551_00936 -> RSC-type complex
T551_03558, T551_02950, T551_02892, T551_02921, T551_02560, T551_02245, SUS1, T551_01757, T551_01784, T551_01463, T551_01498, T551_01653, T551_01192, T551_01275, T551_01312, T551_01384, T551_01174, T551_00608, T551_00736, T551_00789, T551_00367, T551_00450, T551_00191, T551_00293 -> SAGA complex, and 7-methylguanosine mRNA capping
T551_03558, T551_02950, T551_02892, T551_02921, T551_02560, T551_02245, SUS1, T551_01784, T551_01192, T551_01312, T551_01384, T551_00608, T551_00736, T551_00789, T551_00367, T551_00450, T551_00191 -> SAGA complex, and FAT domain
